# Histidine metabolism - Streptomyces angustmyceticus
KEGG pathway sanu00340
Organism: Streptomyces angustmyceticus (Prokaryotes > Bacteria > Actinomycetota > Streptomyces)
Projected from a reference pathway through KEGG orthologs, so not all of it need apply to this organism.
Class: Metabolism > Amino acid metabolism

[Histidine biosynthesis, PRPP => histidine (module M00026, complete in this genome)]
(1) 5-Phospho-alpha-D-ribose 1-diphosphate <=> 1-(5-Phospho-D-ribosyl)-ATP. 1-(5-Phospho-D-ribosyl)-ATP + Diphosphate <=> ATP + 5-Phospho-alpha-D-ribose 1-diphosphate (R01071, EC 2.4.2.17). Catalysed by ATP phosphoribosyltransferase: hisG (K7396_29830).
(2) 1-(5-Phospho-D-ribosyl)-ATP => Phosphoribosyl-AMP. 1-(5-Phospho-D-ribosyl)-ATP + H2O <=> Phosphoribosyl-AMP + Diphosphate (R04035, EC 3.6.1.31). Catalysed by phosphoribosyl-ATP pyrophosphohydrolase: K7396_29825.
(3) Phosphoribosyl-AMP => 5-(5-Phospho-D-ribosylaminoformimino)-1-(5-phosphoribosyl)-imidazole-4-carboxamide. Phosphoribosyl-AMP + H2O <=> 5-(5-Phospho-D-ribosylaminoformimino)-1-(5-phosphoribosyl)-imidazole-4-carboxamide (R04037, EC 3.5.4.19). Catalysed by phosphoribosyl-AMP cyclohydrolase: hisI (K7396_26760).
(4) 5-(5-Phospho-D-ribosylaminoformimino)-1-(5-phosphoribosyl)-imidazole-4-carboxamide <=> N-(5'-Phospho-D-1'-ribulosylformimino)-5-amino-1-(5''-phospho-D-ribosyl)-4-imidazolecarboxamide (R04640, EC 5.3.1.16). Catalysed by phosphoribosyl isomerase A: priA (K7396_26700).
(5) N-(5'-Phospho-D-1'-ribulosylformimino)-5-amino-1-(5''-phospho-D-ribosyl)-4-imidazolecarboxamide => D-erythro-1-(Imidazol-4-yl)glycerol 3-phosphate. N-(5'-Phospho-D-1'-ribulosylformimino)-5-amino-1-(5''-phospho-D-ribosyl)-4-imidazolecarboxamide + L-Glutamine <=> D-erythro-1-(Imidazol-4-yl)glycerol 3-phosphate + 1-(5'-Phosphoribosyl)-5-amino-4-imidazolecarboxamide + L-Glutamate (R04558, EC 4.3.2.10). Catalysed by imidazole glycerol-phosphate synthase subunit HisF: hisF (K7396_26710); imidazole glycerol-phosphate synthase subunit HisH: hisH (K7396_26695).
(6) D-erythro-1-(Imidazol-4-yl)glycerol 3-phosphate => 3-(Imidazol-4-yl)-2-oxopropyl phosphate. D-erythro-1-(Imidazol-4-yl)glycerol 3-phosphate <=> 3-(Imidazol-4-yl)-2-oxopropyl phosphate + H2O (R03457, EC 4.2.1.19). Catalysed by imidazoleglycerol-phosphate dehydratase: hisB (K7396_26685).
(7) 3-(Imidazol-4-yl)-2-oxopropyl phosphate <=> L-Histidinol phosphate. L-Histidinol phosphate + 2-Oxoglutarate <=> 3-(Imidazol-4-yl)-2-oxopropyl phosphate + L-Glutamate (R03243, EC 2.6.1.9). Catalysed by histidinol-phosphate aminotransferase: hisC (K7396_17430), K7396_26680, cobC (K7396_27490), K7396_04860.
(8) L-Histidinol phosphate => L-Histidinol. L-Histidinol phosphate + H2O <=> L-Histidinol + Orthophosphate (R03013, EC 3.1.3.15). Catalysed by histidinol-phosphatase: hisN (K7396_12205).
(9) L-Histidinol => L-Histidinal. L-Histidinol + NAD+ <=> L-Histidinal + NADH + H+ (R03012, EC 1.1.1.23). Catalysed by histidinol dehydrogenase: hisD (K7396_26675).
(10) L-Histidinal => L-Histidine. L-Histidinal + H2O + NAD+ <=> L-Histidine + NADH + H+ (R01163, EC 1.1.1.23). Catalysed by histidinol dehydrogenase: hisD.

[Histidine degradation, histidine => N-formiminoglutamate => glutamate (module M00045, partly present)]
(1) L-Histidine => Urocanate. L-Histidine <=> Urocanate + Ammonia (R01168, EC 4.3.1.3). Catalysed by histidine ammonia-lyase: hutH (K7396_13495), K7396_21950.
(2) Urocanate => 4-Imidazolone-5-propanoate. 4-Imidazolone-5-propanoate <=> Urocanate + H2O (R02914, EC 4.2.1.49). Catalysed by urocanate hydratase: K7396_21990.
(3) 4-Imidazolone-5-propanoate => N-Formimino-L-glutamate. 4-Imidazolone-5-propanoate + H2O <=> N-Formimino-L-glutamate (R02288, EC 3.5.2.7). Catalysed by imidazolonepropionase: hutI (K7396_22005).
(4) N-Formimino-L-glutamate => N-Formyl-L-glutamate. Reaction R02286. No gene is listed for this step.
(5) N-Formyl-L-glutamate => L-Glutamate. Reaction R00525. No gene is listed for this step.

[Ergothioneine biosynthesis, bacteria, histidine => ergothioneine (module M01062, partly present)]
(1) L-Glutamate + L-Cysteine => gamma-L-Glutamyl-L-cysteine. ATP + L-Glutamate + L-Cysteine <=> ADP + Orthophosphate + gamma-L-Glutamyl-L-cysteine (R00894, EC 6.3.2.2). Catalysed by glutamate---cysteine ligase: egtA (K7396_05815).
(2) New starting compound: L-Histidine => Hercynine. L-Histidine + 3 S-Adenosyl-L-methionine + H+ <=> Hercynine + 3 S-Adenosyl-L-homocysteine (R01169, EC 2.1.1.44). Catalysed by L-histidine Nalpha-methyltransferase: egtD (K7396_05830).
(3) gamma-L-Glutamyl-L-cysteine + Hercynine => gamma-L-Glutamyl-S-(hercyn-2-yl)-L-cysteine S-oxide. Hercynine + gamma-L-Glutamyl-L-cysteine + Oxygen <=> gamma-L-Glutamyl-S-(hercyn-2-yl)-L-cysteine S-oxide + H2O (R11013, EC 1.14.99.50). Catalysed by gamma-glutamyl hercynylcysteine S-oxide synthase: egtB (K7396_05820).
(4) gamma-L-Glutamyl-S-(hercyn-2-yl)-L-cysteine S-oxide => S-(Hercyn-2-yl)-L-cysteine S-oxide. gamma-L-Glutamyl-S-(hercyn-2-yl)-L-cysteine S-oxide + H2O <=> S-(Hercyn-2-yl)-L-cysteine S-oxide + L-Glutamate (R11021, EC 3.5.1.118). Catalysed by gamma-glutamyl hercynylcysteine S-oxide hydrolase: egtC (K7396_05825).
(5) S-(Hercyn-2-yl)-L-cysteine S-oxide => Ergothioneine. Reaction R11023. No gene is listed for this step.

[Further reactions]
- Imidazole-4-acetaldehyde => Imidazole-4-acetate. Imidazole-4-acetaldehyde + NAD+ + H2O <=> Imidazole-4-acetate + NADH + H+ (R04065, EC 1.2.1.3). Catalysed by aldehyde dehydrogenase (NAD+): K7396_13620, K7396_15955, K7396_25335, K7396_28340.
- N-Methylhistamine => Methylimidazole acetaldehyde. N-Methylhistamine + H2O + Oxygen <=> Methylimidazole acetaldehyde + Ammonia + Hydrogen peroxide (R04674, EC 1.4.3.4). Catalysed by monoamine oxidase: K7396_29100, K7396_01785.

[Modules complete in this genome]
- Histidine biosynthesis, PRPP => histidine (M00026)
